Nitrate reduction (assimilation) in Hyaloscypha hepaticicola

Class: Nitrogen metabolism. Proteins placed by automatic annotation (unreviewed entries).

Member: nitrite reductase [NAD(P)H] (EC 1.7.1.4); nitrite reductase (NADH) (EC 1.7.1.15). Genes: NA56DRAFT_644622 (A0A2J6Q9U7)
  NH4(+) + 3 NAD(+) + 2 H2O = nitrite + 3 NADH + 5 H(+) [RHEA:24628]
  NH4(+) + 3 NADP(+) + 2 H2O = nitrite + 3 NADPH + 5 H(+) [RHEA:24632]
